Pathway: Circadian rhythm - fly - Sorex araneus (European shrew)
KEGG pathway sara04711
Organism: Sorex araneus (European shrew) (Eukaryotes > Animals > Mammals > Eulipotyphla)
The steps and any description are KEGG's general ones. This genome's genes are matched to them by orthology.
Class: Organismal Systems > Environmental adaptation

Interactions and regulation (reference wiring, genes placed by orthology):
* Key: -> activation, -| inhibition, => induced expression, =| repressed expression, --- binding, -+- dissociation, ..> indirect effect, -/- lost interaction, ... state change.
* CSNK1E ... CSNK1E
* CSNK1E ... CSNK1E
* CSNK1E -| the complex of BMAL1 + CLOCK
* the complex of BMAL1 + CLOCK => HLF
* HLF => CLOCK; BMAL1

Genes:
* CLOCK (101546890): circadian locomoter output cycles protein kaput [K02223; EC 2.3.1.48]
* BMAL1 (101556641): aryl hydrocarbon receptor nuclear translocator-like protein 1 isoform X1 [K02296]
* GSK3B (101536841): glycogen synthase kinase-3 beta isoform X1 [K03083; EC 2.7.11.26]
* CSNK1E (101545417): casein kinase 1, epsilon [K08960; EC 2.7.11.1]
* HLF (101557972): hepatic leukemia factor [K09057]
* ATXN2 (101537383): ataxin-2 [K23625]
* ATXN2L (101557277): ataxin-2 [K23625]
* LSM12 (101550469): protein LSM12 [K23643]
